# Extl3
Organism: Mus musculus (translated from human by orthology)
Identifier: Q6P1H4

Regulation collected from pathway and interaction resources:
Binding partners, no direction known: Crk [DOMINO, SPIKE; PMID 17474147]; Fyn [DOMINO, SPIKE; PMID 17474147]; Pik3r1 [DOMINO, SPIKE; PMID 17474147]; Plcg1 [DOMINO, InnateDB, SPIKE; PMID 17474147]; Plekha5 [SPIKE; PMID 20936779]; Src [DOMINO, SPIKE; PMID 17474147]